D-Amino acid metabolism - Dictyoglomus thermophilum
KEGG pathway dth00470
Organism: Dictyoglomus thermophilum (Prokaryotes > Bacteria > Dictyoglomota > Dictyoglomus)
The steps and any description are KEGG's general ones. This genome's genes are matched to them by orthology.
Class: Metabolism > Metabolism of other amino acids

[Reactions]
- L-Alanine <=> D-Alanine (R00401, EC 5.1.1.1). Catalysed by alanine racemase: alr (DICTH_1387).
- D-Alanine => D-Alanyl-D-alanine. ATP + 2 D-Alanine <=> ADP + Orthophosphate + D-Alanyl-D-alanine (R01150, EC 6.3.2.4). Catalysed by D-alanine-D-alanine ligase: DICTH_0803.
- D-Glutamine => D-Glutamate. D-Glutamine + H2O <=> D-Glutamate + Ammonia (R01579, EC 3.5.1.2). Catalysed by phosphoribosylformylglycinamidine synthase subunit PurQ / glutaminase: purQ (DICTH_1315).
- D-Glutamate => UDP-N-acetylmuramoyl-L-alanyl-D-glutamate. ATP + UDP-N-acetylmuramoyl-L-alanine + D-Glutamate <=> ADP + Orthophosphate + UDP-N-acetylmuramoyl-L-alanyl-D-glutamate (R02783, EC 6.3.2.9). Catalysed by UDP-N-acetylmuramoylalanine--D-glutamate ligase: murD (DICTH_1134).
- N-Acetyl-D-glutamate <=> N-Acetyl-L-glutamate (R13097, EC 5.1.1.25). Catalysed by L-Ala-D/L-Glu epimerase / N-acetyl-D-glutamate racemase: DICTH_1757.
- L-Glutamate <=> D-Glutamate (R00260, EC 5.1.1.3). Catalysed by glutamate racemase: murI (DICTH_1234).
- L-Ornithine <=> D-Ornithine (R00672, EC 5.1.1.12). Catalysed by ornithine racemase: DICTH_1959.
- LL-2,6-Diaminoheptanedioate <=> meso-2,6-Diaminoheptanedioate (R02735, EC 5.1.1.7). Catalysed by diaminopimelate epimerase: dapF (DICTH_0614).
- meso-2,6-Diaminoheptanedioate => L-Lysine. meso-2,6-Diaminoheptanedioate <=> L-Lysine + CO2 (R00451, EC 4.1.1.20). Catalysed by diaminopimelate decarboxylase: lysA (DICTH_1251).
